Organism: Achromobacter xylosoxidans A8, genome GCF_000165835.1 (Betaproteobacteria); 15 of 15 orthologous groups of one pathway present.

- AccA, Acetyl-CoA carboxylase alpha subunit (COG0825; EC 6.4.1.2): AXYL_RS22480 (WP_013395161.1, 321 aa)
  hydrogencarbonate + acetyl-CoA + ATP = malonyl-CoA + ADP + phosphate + H(+)
- AccB, Biotin carboxyl carrier protein (COG0511): AXYL_RS03110 (WP_013391377.1, 151 aa), AXYL_RS24325 (WP_013395528.1, 80 aa)
- AccC, Biotin carboxylase (COG0439; EC 6.3.4.14): AXYL_RS03115 (WP_013391378.1, 448 aa)
  N(6)-biotinyl-L-lysyl-[protein] + hydrogencarbonate + ATP = N(6)-carboxybiotinyl-L-lysyl-[protein] + ADP + phosphate + H(+)
- AccD, Acetyl-CoA carboxylase beta subunit (COG0777; EC 6.4.1.2): AXYL_RS07590 (WP_013392208.1, 291 aa)
  hydrogencarbonate + acetyl-CoA + ATP = malonyl-CoA + ADP + phosphate + H(+)
- FabD, Malonyl CoA-acyl carrier protein transacylase (COG0331; EC 2.3.1.39): AXYL_RS07680 (WP_013392226.1, 311 aa)
  holo-[ACP] + malonyl-CoA = malonyl-[ACP] + CoA
- FabH, 3-oxoacyl-[acyl-carrier-protein] synthase III (COG0332; EC 2.3.1.41;EC 2.3.1.180): AXYL_RS07675 (WP_013392225.1, 328 aa), AXYL_RS31320 (WP_013396906.1, 641 aa)
  a fatty acyl-[ACP] + malonyl-[ACP] + H(+) = a 3-oxoacyl-[ACP] + holo-[ACP] + CO2; malonyl-[ACP] + acetyl-CoA + H(+) = 3-oxobutanoyl-[ACP] + CO2 + CoA
- FabG, 3-oxoacyl-[acyl-carrier-protein] reductase (COG1028; EC 1.1.1.100): AXYL_RS00310 (WP_013390825.1, 259 aa), AXYL_RS00490 (WP_013390862.1, 250 aa), AXYL_RS01250 (WP_013391009.1, 258 aa), AXYL_RS01295 (WP_013391018.1, 250 aa), AXYL_RS02045 (WP_013391167.1, 264 aa), AXYL_RS02050 (WP_013391168.1, 273 aa), AXYL_RS02230 (WP_013391203.1, 249 aa), AXYL_RS02600 (WP_013391276.1, 242 aa), AXYL_RS02605 (WP_013391277.1, 250 aa), AXYL_RS02635 (WP_013391283.1, 264 aa), AXYL_RS02645 (WP_013391285.1, 250 aa), AXYL_RS02690 (WP_013391294.1, 251 aa), AXYL_RS02785 (WP_013391313.1, 257 aa), AXYL_RS02915 (WP_013391339.1, 263 aa), AXYL_RS02975 (WP_013391351.1, 268 aa), AXYL_RS04005 (WP_013391542.1, 260 aa), AXYL_RS04220 (WP_013391584.1, 248 aa), AXYL_RS04420 (WP_013391623.1, 304 aa), AXYL_RS04750 (WP_013391689.1, 242 aa), AXYL_RS06135 (WP_013391925.1, 260 aa), AXYL_RS06860 (WP_013392067.1, 246 aa), AXYL_RS06920 (WP_013392079.1, 264 aa), AXYL_RS06955 (WP_013392086.1, 257 aa), AXYL_RS07685 (WP_013392227.1, 250 aa), AXYL_RS08275 (WP_013392344.1, 245 aa), AXYL_RS08430 (WP_013392374.1, 250 aa), AXYL_RS08940 (WP_013392470.1, 262 aa), AXYL_RS09375 (WP_013392554.1, 253 aa), AXYL_RS09390 (WP_013392557.1, 259 aa), AXYL_RS10925 (WP_013392849.1, 309 aa), AXYL_RS11350 (WP_013392928.1, 250 aa), AXYL_RS11655 (WP_013392987.1, 243 aa), AXYL_RS11960 (WP_013393048.1, 303 aa), AXYL_RS12050 (WP_013393066.1, 262 aa), AXYL_RS12375 (WP_013393131.1, 247 aa), AXYL_RS12515 (WP_013393159.1, 240 aa), AXYL_RS12590 (WP_013393174.1, 256 aa), AXYL_RS12970 (WP_013393249.1, 261 aa), AXYL_RS14355 (WP_013393523.1, 246 aa), AXYL_RS14905 (WP_013393635.1, 245 aa), AXYL_RS14960 (WP_013393646.1, 259 aa), AXYL_RS15140 (WP_013393682.1, 264 aa), AXYL_RS15545 (WP_013393763.1, 246 aa), AXYL_RS15550 (WP_013393764.1, 276 aa), AXYL_RS16175 (WP_013393893.1, 295 aa), AXYL_RS16680 (WP_013393996.1, 256 aa), AXYL_RS17040 (WP_013394067.1, 258 aa), AXYL_RS17230 (WP_013394105.1, 273 aa), AXYL_RS17945 (WP_013394252.1, 249 aa), AXYL_RS18150 (WP_013394293.1, 198 aa), AXYL_RS18755 (WP_013394422.1, 259 aa), AXYL_RS19175 (WP_013394506.1, 276 aa), AXYL_RS19300 (WP_013394531.1, 310 aa), AXYL_RS20530 (WP_013394776.1, 252 aa), AXYL_RS20710 (WP_013394812.1, 239 aa), AXYL_RS21955 (WP_041655877.1, 295 aa), AXYL_RS22685 (WP_013395201.1, 264 aa), AXYL_RS22715 (WP_013395207.1, 262 aa), AXYL_RS23630 (WP_013395395.1, 305 aa), AXYL_RS23685 (WP_013395406.1, 274 aa), AXYL_RS24065 (WP_013395476.1, 260 aa), AXYL_RS24095 (WP_013395482.1, 255 aa), AXYL_RS24465 (WP_013395556.1, 249 aa), AXYL_RS25785 (WP_013395812.1, 234 aa), AXYL_RS25860 (WP_013395827.1, 253 aa), AXYL_RS26325 (WP_013395921.1, 248 aa), AXYL_RS26335 (WP_013395923.1, 257 aa), AXYL_RS26755 (WP_013396008.1, 301 aa), AXYL_RS27090 (WP_013396075.1, 249 aa), AXYL_RS27470 (WP_013396151.1, 248 aa), AXYL_RS28050 (WP_013396263.1, 248 aa), AXYL_RS28755 (WP_013396405.1, 259 aa), AXYL_RS29045 (WP_013396460.1, 272 aa), AXYL_RS29330 (WP_013396517.1, 245 aa), AXYL_RS29365 (WP_013396524.1, 262 aa), AXYL_RS29455 (WP_013396542.1, 242 aa), AXYL_RS29780 (WP_013396605.1, 239 aa), AXYL_RS29785 (WP_013396606.1, 257 aa), AXYL_RS30200 (WP_013396684.1, 250 aa), AXYL_RS30755 (WP_013396791.1, 261 aa), AXYL_RS31740 (WP_013396994.1, 255 aa), AXYL_RS32925 (WP_013397135.1, 253 aa), AXYL_RS33010 (WP_013397152.1, 255 aa), AXYL_RS35380 (WP_085947907.1, 88 aa)
  a (3R)-hydroxyacyl-[ACP] + NADP(+) = a 3-oxoacyl-[ACP] + NADPH + H(+)
- FabA, 3-hydroxymyristoyl/3-hydroxydecanoyl-[acyl carrier protein] dehydratase (COG0764; EC 4.2.1.59): AXYL_RS11705 (WP_013392997.1, 566 aa), AXYL_RS13980 (WP_008167730.1, 151 aa)
  a (3R)-hydroxyacyl-[ACP] = a (2E)-enoyl-[ACP] + H2O
- FabI, Enoyl-[acyl-carrier-protein] reductase (COG0623; EC 1.3.1.9): AXYL_RS03450 (WP_013391441.1, 261 aa), AXYL_RS25305 (WP_013395723.1, 257 aa)
  a 2,3-saturated acyl-[ACP] + NAD(+) = a (2E)-enoyl-[ACP] + NADH + H(+)
- FabB, 3-oxoacyl-[acyl-carrier-protein] synthase (COG0304; EC 2.3.1.41): AXYL_RS07695 (WP_013392228.1, 409 aa), AXYL_RS11650 (WP_013392986.1, 407 aa), AXYL_RS11665 (WP_013392989.1, 399 aa)
  a fatty acyl-[ACP] + malonyl-[ACP] + H(+) = a 3-oxoacyl-[ACP] + holo-[ACP] + CO2
- PaaJ, Acetyl-CoA acetyltransferase (COG0183; EC 2.3.1.9): AXYL_RS00565 (WP_013390877.1, 393 aa), AXYL_RS04450 (WP_013391629.1, 390 aa), AXYL_RS04765 (WP_013391692.1, 389 aa), AXYL_RS08460 (WP_013392380.1, 385 aa), AXYL_RS10890 (WP_013392842.1, 390 aa), AXYL_RS12745 (WP_013393205.1, 412 aa), AXYL_RS12850 (WP_013393225.1, 404 aa), AXYL_RS15115 (WP_013393677.1, 382 aa), AXYL_RS17035 (WP_013394066.1, 385 aa), AXYL_RS18110 (WP_013394285.1, 393 aa), AXYL_RS18415 (WP_013394346.1, 377 aa), AXYL_RS19190 (WP_013394509.1, 397 aa), AXYL_RS19325 (WP_237709917.1, 382 aa), AXYL_RS19535 (WP_013394578.1, 384 aa), AXYL_RS20475 (WP_013394765.1, 401 aa), AXYL_RS21865 (WP_013395042.1, 393 aa), AXYL_RS22275 (WP_013395124.1, 431 aa), AXYL_RS22295 (WP_013395128.1, 399 aa), AXYL_RS23095 (WP_013395285.1, 386 aa), AXYL_RS23580 (WP_013395385.1, 398 aa), AXYL_RS23645 (WP_013395398.1, 401 aa), AXYL_RS23700 (WP_013395409.1, 394 aa), AXYL_RS24290 (WP_013395521.1, 383 aa), AXYL_RS24415 (WP_013395546.1, 389 aa), AXYL_RS26710 (WP_013395999.1, 393 aa), AXYL_RS26750 (WP_013396007.1, 388 aa), AXYL_RS26805 (WP_013396018.1, 390 aa), AXYL_RS32860 (WP_013397121.1, 385 aa), AXYL_RS33070 (WP_013397164.1, 400 aa), AXYL_RS33115 (WP_013397173.1, 385 aa), AXYL_RS33205 (WP_013397193.1, 398 aa)
  2 acetyl-CoA = acetoacetyl-CoA + CoA
- FadB, 3-hydroxyacyl-CoA dehydrogenase (COG1250; EC 1.1.1.35): AXYL_RS02015 (WP_013391161.1, 508 aa), AXYL_RS11365 (WP_013392931.1, 308 aa), AXYL_RS12220 (WP_013393100.1, 320 aa), AXYL_RS18105 (WP_013394284.1, 706 aa), AXYL_RS21305 (WP_041654042.1, 334 aa), AXYL_RS22280 (WP_013395125.1, 652 aa), AXYL_RS22290 (WP_013395127.1, 796 aa), AXYL_RS23075 (WP_013395281.1, 700 aa), AXYL_RS23885 (WP_013395445.1, 316 aa), AXYL_RS24060 (WP_013395475.1, 318 aa), AXYL_RS26705 (WP_013395998.1, 702 aa), AXYL_RS29445 (WP_013396540.1, 311 aa), AXYL_RS33065 (WP_049797974.1, 688 aa)
  a (3S)-3-hydroxyacyl-CoA + NAD(+) = a 3-oxoacyl-CoA + NADH + H(+)
- CaiD, Enoyl-CoA hydratase/carnithine racemase (COG1024; EC 4.2.1.17;EC 4.2.1.149): AXYL_RS01830 (WP_013391124.1, 258 aa), AXYL_RS01985 (WP_013391155.1, 277 aa), AXYL_RS01990 (WP_013391156.1, 246 aa), AXYL_RS02920 (WP_013391340.1, 285 aa), AXYL_RS04400 (WP_013391619.1, 255 aa), AXYL_RS04470 (WP_013391633.1, 272 aa), AXYL_RS04660 (WP_013391671.1, 258 aa), AXYL_RS06455 (WP_013391986.1, 256 aa), AXYL_RS08400 (WP_041655263.1, 270 aa), AXYL_RS08625 (WP_013392413.1, 255 aa), AXYL_RS08780 (WP_013392443.1, 262 aa), AXYL_RS11955 (WP_013393047.1, 264 aa), AXYL_RS12370 (WP_013393130.1, 294 aa), AXYL_RS13035 (WP_013393263.1, 271 aa), AXYL_RS14075 (WP_013393466.1, 391 aa), AXYL_RS14140 (WP_013393479.1, 257 aa), AXYL_RS15735 (WP_013393802.1, 261 aa), AXYL_RS15940 (WP_013393843.1, 264 aa), AXYL_RS17025 (WP_013394064.1, 260 aa), AXYL_RS18105 (WP_013394284.1, 706 aa), AXYL_RS19220 (WP_013394515.1, 273 aa), AXYL_RS19230 (WP_013394517.1, 268 aa), AXYL_RS19570 (WP_013394585.1, 267 aa), AXYL_RS19575 (WP_041654010.1, 261 aa), AXYL_RS20390 (WP_013394749.1, 266 aa), AXYL_RS21815 (WP_013395032.1, 263 aa), AXYL_RS21855 (WP_013395040.1, 267 aa), AXYL_RS22280 (WP_013395125.1, 652 aa), AXYL_RS22290 (WP_013395127.1, 796 aa), AXYL_RS22385 (WP_013395146.1, 240 aa), AXYL_RS23050 (WP_013395276.1, 263 aa), AXYL_RS23075 (WP_013395281.1, 700 aa), AXYL_RS23610 (WP_013395391.1, 261 aa), AXYL_RS24245 (WP_013395512.1, 261 aa), AXYL_RS24265 (WP_013395516.1, 258 aa), AXYL_RS24285 (WP_013395520.1, 269 aa), AXYL_RS24510 (WP_013395565.1, 267 aa), AXYL_RS24520 (WP_013395567.1, 243 aa), AXYL_RS24905 (WP_013395642.1, 552 aa), AXYL_RS25475 (WP_013395757.1, 284 aa), AXYL_RS26705 (WP_013395998.1, 702 aa), AXYL_RS26730 (WP_013396003.1, 264 aa), AXYL_RS28690 (WP_013396392.1, 261 aa), AXYL_RS29235 (WP_013396498.1, 284 aa), AXYL_RS30150 (WP_013396674.1, 259 aa), AXYL_RS32900 (WP_237710069.1, 305 aa), AXYL_RS32960 (WP_013397142.1, 271 aa), AXYL_RS33035 (WP_013397157.1, 256 aa), AXYL_RS33045 (WP_013397159.1, 269 aa), AXYL_RS33065 (WP_049797974.1, 688 aa), AXYL_RS33085 (WP_049797975.1, 286 aa)
  (1) a 4-saturated-(3S)-3-hydroxyacyl-CoA = a (3E)-enoyl-CoA + H2O. (2) a (3S)-3-hydroxyacyl-CoA = a (2E)-enoyl-CoA + H2O; (R)-carnitinyl-CoA = crotonobetainyl-CoA + H2O
- CaiA, Acyl-CoA dehydrogenase (COG1960; EC 1.3.99.-): AXYL_RS00575 (WP_013390879.1, 392 aa), AXYL_RS01270 (WP_013391013.1, 593 aa), AXYL_RS01300 (WP_013391019.1, 388 aa), AXYL_RS02005 (WP_013391159.1, 382 aa), AXYL_RS02925 (WP_013391341.1, 389 aa), AXYL_RS04355 (WP_013391610.1, 748 aa), AXYL_RS04460 (WP_013391631.1, 396 aa), AXYL_RS04465 (WP_013391632.1, 370 aa), AXYL_RS04585 (WP_013391656.1, 566 aa), AXYL_RS06470 (WP_013391989.1, 413 aa), AXYL_RS08415 (WP_013392371.1, 384 aa), AXYL_RS08455 (WP_013392379.1, 379 aa), AXYL_RS08635 (WP_013392415.1, 608 aa), AXYL_RS09940 (WP_013392660.1, 553 aa), AXYL_RS10670 (WP_013392802.1, 383 aa), AXYL_RS11835 (WP_013393023.1, 589 aa), AXYL_RS12450 (WP_013393146.1, 387 aa), AXYL_RS12455 (WP_013393147.1, 400 aa), AXYL_RS13860 (WP_013393425.1, 388 aa), AXYL_RS14070 (WP_013393465.1, 384 aa), AXYL_RS14900 (WP_013393634.1, 401 aa), AXYL_RS15800 (WP_013393815.1, 383 aa), AXYL_RS16635 (WP_013393987.1, 386 aa), AXYL_RS17150 (WP_013394089.1, 387 aa), AXYL_RS17170 (WP_013394093.1, 597 aa), AXYL_RS17220 (WP_013394103.1, 375 aa), AXYL_RS18115 (WP_013394286.1, 398 aa), AXYL_RS18120 (WP_013394287.1, 377 aa), AXYL_RS19210 (WP_013394513.1, 773 aa), AXYL_RS21835 (WP_013395036.1, 346 aa), AXYL_RS21840 (WP_013395037.1, 395 aa), AXYL_RS22270 (WP_013395123.1, 782 aa), AXYL_RS23585 (WP_013395386.1, 356 aa), AXYL_RS23590 (WP_013395387.1, 386 aa), AXYL_RS23650 (WP_013395399.1, 385 aa), AXYL_RS23680 (WP_013395405.1, 384 aa), AXYL_RS24235 (WP_013395510.1, 391 aa), AXYL_RS24280 (WP_013395519.1, 382 aa), AXYL_RS24310 (WP_013395525.1, 386 aa), AXYL_RS24460 (WP_013395555.1, 391 aa), AXYL_RS24495 (WP_013395562.1, 385 aa), AXYL_RS24540 (WP_013395570.1, 388 aa), AXYL_RS24870 (WP_013395635.1, 397 aa), AXYL_RS25470 (WP_013395756.1, 387 aa), AXYL_RS25865 (WP_013395828.1, 407 aa), AXYL_RS26695 (WP_013395996.1, 394 aa), AXYL_RS26700 (WP_013395997.1, 377 aa), AXYL_RS26775 (WP_013396012.1, 391 aa), AXYL_RS26780 (WP_013396013.1, 318 aa), AXYL_RS27125 (WP_013396082.1, 383 aa), AXYL_RS28695 (WP_013396393.1, 335 aa), AXYL_RS28700 (WP_013396394.1, 387 aa), AXYL_RS28875 (WP_013396428.1, 388 aa), AXYL_RS28890 (WP_013396431.1, 389 aa), AXYL_RS29265 (WP_013396504.1, 389 aa), AXYL_RS33020 (WP_013397154.1, 384 aa), AXYL_RS33090 (WP_013397168.1, 385 aa), AXYL_RS33120 (WP_013397174.1, 398 aa), AXYL_RS33125 (WP_013397175.1, 370 aa), AXYL_RS33185 (WP_013397189.1, 390 aa), AXYL_RS35345 (WP_237710048.1, 371 aa)
- AcpP, Acyl carrier protein (COG0236): AXYL_RS03140 (WP_006226661.1, 79 aa), AXYL_RS07690 (WP_003813816.1, 79 aa), AXYL_RS11715 (WP_013392999.1, 84 aa), AXYL_RS11720 (WP_013393000.1, 86 aa)

Pathway or system: Fatty acids biosynthesis.
